Nitrogen metabolism - Phenylobacterium zucineum
KEGG pathway pzu00910
Organism: Phenylobacterium zucineum (Prokaryotes > Bacteria > Alphaproteobacteria > Phenylobacterium)
The steps and any description are KEGG's general ones. This genome's genes are matched to them by orthology.
Class: Metabolism > Energy metabolism

Assimilatory nitrate reduction, nitrate => ammonia (module M00531, complete in this genome)
(1) Nitrate <=> Nitrite. Nitrite + Acceptor + H2O <=> Nitrate + Reduced acceptor (R00798, EC 1.7.99.-). Catalysed by nitrate reductase / nitrite oxidoreductase, alpha subunit: narG (PHZ_c0685); nitrate reductase / nitrite oxidoreductase, beta subunit: PHZ_c0686; assimilatory nitrate reductase catalytic subunit: PHZ_c0971; nitrate reductase gamma subunit: narI (PHZ_c0688).
(2) Nitrite => Ammonia. Ammonia + 3 NAD+ + 2 H2O <=> Nitrite + 3 NADH + 3 H+ (R00787, EC 1.7.1.4). Catalysed by nitrite reductase [NAD(P)H] small subunit: PHZ_c0970; nitrite reductase [NAD(P)H] large subunit: PHZ_c0969. Alternatively: Ammonia + 3 NADP+ + 2 H2O <=> Nitrite + 3 NADPH + 3 H+ (R00789, EC 1.7.1.4). Catalysed by nitrite reductase [NAD(P)H] small subunit: PHZ_c0970; nitrite reductase [NAD(P)H] large subunit: PHZ_c0969.

Denitrification, nitrate => nitrogen (module M00529, partly present)
(1) Nitrate <=> Nitrite. Reaction R00798 (narG, PHZ_c0686, PHZ_c0971, narI), as in step 1 of module M00531.
(2) Nitrite => Nitric oxide. Nitric oxide + H2O + Ferricytochrome c <=> Nitrite + Ferrocytochrome c + H+ (R00783, EC 1.7.2.1). Catalysed by nitrite reductase (NO-forming): PHZ_c0614. Alternatively: Nitric oxide + H2O + Oxidized azurin <=> Nitrite + Reduced azurin + H+ (R00785, EC 1.7.2.1). Catalysed by nitrite reductase (NO-forming): PHZ_c0614.
(3) Nitric oxide => Nitrous oxide. 2 Nitric oxide + 2 Ferrocytochrome c + 2 H+ <=> Nitrous oxide + 2 Ferricytochrome c + H2O (R00294, EC 1.7.2.5). Catalysed by nitric oxide reductase subunit B: norB (PHZ_c0619).
(4) Nitrous oxide => Nitrogen. Reaction R02804. No gene is listed for this step.

Further reactions
Nitrate => Nitrite. Nitrate + Hydroquinone <=> Nitrite + Quinone + H2O (R09497, EC 1.7.5.1). Catalysed by nitrate reductase / nitrite oxidoreductase, alpha subunit: narG; nitrate reductase / nitrite oxidoreductase, beta subunit: PHZ_c0686; nitrate reductase gamma subunit: narI.
Ammonia => L-Glutamine. ATP + L-Glutamate + Ammonia <=> ADP + Orthophosphate + L-Glutamine (R00253, EC 6.3.1.2). Catalysed by glutamine synthetase: glnA (PHZ_c1572).
L-Glutamate <=> Ammonia. L-Glutamate + NAD+ + H2O <=> 2-Oxoglutarate + Ammonia + NADH + H+ (R00243, EC 1.4.1.2, 1.4.1.3). Catalysed by glutamate dehydrogenase (NAD(P)+): PHZ_c2434; glutamate dehydrogenase: PHZ_c3498.
L-Glutamate <=> Ammonia. L-Glutamate + NADP+ + H2O <=> 2-Oxoglutarate + Ammonia + NADPH + H+ (R00248, EC 1.4.1.13, 1.4.1.3, 1.4.1.4). Catalysed by glutamate dehydrogenase (NAD(P)+): PHZ_c2434; glutamate dehydrogenase (NADP+): gdhA (PHZ_c2888); glutamate synthase (NADPH) large chain: gltB (PHZ_c0164); glutamate synthase (NADPH) small chain: gltD (PHZ_c0165).
L-Glutamine => L-Glutamate. 2 L-Glutamate + NADP+ <=> L-Glutamine + 2-Oxoglutarate + NADPH + H+ (R00114, EC 1.4.1.13). Catalysed by glutamate synthase (NADPH) large chain: gltB; glutamate synthase (NADPH) small chain: gltD.
CO2 => HCO3-. HCO3- + H+ <=> CO2 + H2O (R10092, EC 4.2.1.1). Catalysed by carbonic anhydrase: PHZ_c0315.
2-Nitropropane => Nitrite. Ethylnitronate + Oxygen + Reduced FMN <=> Acetaldehyde + Nitrite + FMN + H2O (R00025, EC 1.13.12.16). Catalysed by nitronate monooxygenase: PHZ_c0992, PHZ_c1099, PHZ_c2561.

Other genes on the map
PHZ_c0684: Nitrate transporter [K02575]
PHZ_c0968: nitrate transporter, NarK/NasA family [K02575]

Modules complete in this genome
Assimilatory nitrate reduction, nitrate => ammonia (M00531)
